Valine, leucine and isoleucine biosynthesis - Planococcus halotolerans
KEGG pathway play00290
Organism: Planococcus halotolerans (Prokaryotes > Bacteria > Bacilli > Planococcus)
Projected from a reference pathway through KEGG orthologs, so not all of it need apply to this organism.
Only part of this genome's gene assignments is listed here.
Class: Metabolism > Amino acid metabolism

Valine/isoleucine biosynthesis, pyruvate => valine / 2-oxobutanoate => isoleucine (module M00019, complete in this genome)
1. Pyruvate => (S)-2-Acetolactate. (S)-2-Acetolactate + CO2 <=> 2 Pyruvate (R00226, EC 2.2.1.6). Catalysed by acetolactate synthase I/II/III large subunit: ilvB (DNR44_003055); acetolactate synthase I/III small subunit: ilvN (DNR44_003050).
2. (S)-2-Acetolactate <=> 3-Hydroxy-3-methyl-2-oxobutanoic acid (R05071, EC 1.1.1.86). Catalysed by ketol-acid reductoisomerase: ilvC (DNR44_003045).
3. 3-Hydroxy-3-methyl-2-oxobutanoic acid <=> (R)-2,3-Dihydroxy-3-methylbutanoate. (R)-2,3-Dihydroxy-3-methylbutanoate + NADP+ <=> 3-Hydroxy-3-methyl-2-oxobutanoic acid + NADPH + H+ (R04440, EC 1.1.1.86). Catalysed by ketol-acid reductoisomerase: ilvC.
  Alternative to steps 2-3: (S)-2-Acetolactate => (R)-2,3-Dihydroxy-3-methylbutanoate. (R)-2,3-Dihydroxy-3-methylbutanoate + NADP+ <=> (S)-2-Acetolactate + NADPH + H+ (R04439, EC 1.1.1.86). Catalysed by ketol-acid reductoisomerase: ilvC.
4. (R)-2,3-Dihydroxy-3-methylbutanoate => 3-Methyl-2-oxobutanoic acid. (R)-2,3-Dihydroxy-3-methylbutanoate <=> 3-Methyl-2-oxobutanoic acid + H2O (R04441, EC 4.2.1.9). Catalysed by dihydroxy-acid dehydratase: ilvD (DNR44_016910).
5. 3-Methyl-2-oxobutanoic acid => L-Valine. L-Valine + 2-Oxoglutarate <=> 3-Methyl-2-oxobutanoic acid + L-Glutamate (R01214, EC 2.6.1.42). Catalysed by branched-chain amino acid aminotransferase: ilvE (DNR44_003060).
6. New starting compound: 2-Oxobutanoate => (S)-2-Aceto-2-hydroxybutanoate. Pyruvate + 2-Oxobutanoate <=> (S)-2-Aceto-2-hydroxybutanoate + CO2 (R08648, EC 2.2.1.6). Catalysed by acetolactate synthase I/II/III large subunit: ilvB; acetolactate synthase I/III small subunit: ilvN.
7. (S)-2-Aceto-2-hydroxybutanoate <=> (R)-3-Hydroxy-3-methyl-2-oxopentanoate (R05069, EC 1.1.1.86). Catalysed by ketol-acid reductoisomerase: ilvC.
8. (R)-3-Hydroxy-3-methyl-2-oxopentanoate <=> (R)-2,3-Dihydroxy-3-methylpentanoate. (R)-2,3-Dihydroxy-3-methylpentanoate + NADP+ <=> (R)-3-Hydroxy-3-methyl-2-oxopentanoate + NADPH + H+ (R05068, EC 1.1.1.86). Catalysed by ketol-acid reductoisomerase: ilvC.
9. (R)-2,3-Dihydroxy-3-methylpentanoate => (S)-3-Methyl-2-oxopentanoic acid. (R)-2,3-Dihydroxy-3-methylpentanoate <=> (S)-3-Methyl-2-oxopentanoic acid + H2O (R05070, EC 4.2.1.9). Catalysed by dihydroxy-acid dehydratase: ilvD.
10. (S)-3-Methyl-2-oxopentanoic acid => L-Isoleucine. L-Isoleucine + 2-Oxoglutarate <=> (S)-3-Methyl-2-oxopentanoic acid + L-Glutamate (R02199, EC 2.6.1.42). Catalysed by branched-chain amino acid aminotransferase: ilvE.

Leucine biosynthesis, 2-oxoisovalerate => 2-oxoisocaproate (module M00432, complete in this genome)
1. 3-Methyl-2-oxobutanoic acid + Acetyl-CoA => alpha-Isopropylmalate. alpha-Isopropylmalate + CoA <=> Acetyl-CoA + 3-Methyl-2-oxobutanoic acid + H2O (R01213, EC 2.3.3.13). Catalysed by 2-isopropylmalate synthase: DNR44_003040.
2. alpha-Isopropylmalate <=> (2R,3S)-3-Isopropylmalate. alpha-Isopropylmalate <=> 2-Isopropylmaleate + H2O (R03968, EC 4.2.1.33). Catalysed by 3-isopropylmalate/(R)-2-methylmalate dehydratase large subunit: leuC (DNR44_003030); 3-isopropylmalate/(R)-2-methylmalate dehydratase small subunit: leuD (DNR44_003025). Then: (2R,3S)-3-Isopropylmalate <=> 2-Isopropylmaleate + H2O (R04001, EC 4.2.1.33). Catalysed by 3-isopropylmalate/(R)-2-methylmalate dehydratase large subunit: leuC; 3-isopropylmalate/(R)-2-methylmalate dehydratase small subunit: leuD.
3. (2R,3S)-3-Isopropylmalate => 4-Methyl-2-oxopentanoate. (2R,3S)-3-Isopropylmalate + NAD+ <=> (2S)-2-Isopropyl-3-oxosuccinate + NADH + H+ (R04426, EC 1.1.1.85). Catalysed by 3-isopropylmalate dehydrogenase: leuB (DNR44_003035). Then: 4-Methyl-2-oxopentanoate + CO2 <=> (2S)-2-Isopropyl-3-oxosuccinate (R01652). Non-enzymatic.

Isoleucine biosynthesis, pyruvate => 2-oxobutanoate (module M00535, partly present)
1. Pyruvate => (R)-2-Methylmalate. Reaction R07399.
2. (R)-2-Methylmalate => 2-Methylmaleate. (R)-2-Methylmalate <=> 2-Methylmaleate + H2O (R03896, EC 4.2.1.35). Catalysed by 3-isopropylmalate/(R)-2-methylmalate dehydratase large subunit: leuC; 3-isopropylmalate/(R)-2-methylmalate dehydratase small subunit: leuD.
3. 2-Methylmaleate => D-erythro-3-Methylmalate. 2-Methylmaleate + H2O <=> D-erythro-3-Methylmalate (R03898, EC 4.2.1.35). Catalysed by 3-isopropylmalate/(R)-2-methylmalate dehydratase large subunit: leuC; 3-isopropylmalate/(R)-2-methylmalate dehydratase small subunit: leuD.
4. D-erythro-3-Methylmalate => 2-Oxobutanoate. 2-Oxobutanoate + CO2 + NADH + H+ <=> D-erythro-3-Methylmalate + NAD+ (R00994, EC 1.1.1.85). Catalysed by 3-isopropylmalate dehydrogenase: leuB.

Further reactions
  L-Threonine => 2-Oxobutanoate. L-Threonine <=> 2-Oxobutanoate + Ammonia (R00996, EC 4.3.1.19). Catalysed by threonine dehydratase: DNR44_003020.
  3-Methyl-2-oxobutanoic acid => L-Valine. L-Valine + H2O + NAD+ <=> 3-Methyl-2-oxobutanoic acid + Ammonia + NADH + H+ (R01434, EC 1.4.1.9). Catalysed by leucine dehydrogenase: DNR44_012730.
  (S)-3-Methyl-2-oxopentanoic acid => L-Isoleucine. L-Isoleucine + NAD+ + H2O <=> (S)-3-Methyl-2-oxopentanoic acid + Ammonia + NADH + H+ (R02196, EC 1.4.1.9). Catalysed by leucine dehydrogenase: DNR44_012730.
  L-Leucine <=> 4-Methyl-2-oxopentanoate. L-Leucine + H2O + NAD+ <=> 4-Methyl-2-oxopentanoate + Ammonia + NADH + H+ (R01088, EC 1.4.1.9). Catalysed by leucine dehydrogenase: DNR44_012730.
  L-Leucine <=> 4-Methyl-2-oxopentanoate. L-Leucine + 2-Oxoglutarate <=> 4-Methyl-2-oxopentanoate + L-Glutamate (R01090, EC 2.6.1.42). Catalysed by branched-chain amino acid aminotransferase: ilvE.

Modules complete in this genome
  Valine/isoleucine biosynthesis, pyruvate => valine / 2-oxobutanoate => isoleucine (M00019)
  Isoleucine biosynthesis, threonine => 2-oxobutanoate => isoleucine (M00570)
  Leucine biosynthesis, 2-oxoisovalerate => 2-oxoisocaproate (M00432)
